Glycerophospholipid metabolism in Hafnia alvei FB1

Class: Membrane lipid metabolism. Proteins placed by automatic annotation (unreviewed entries).

Member: glycerol-3-phosphate dehydrogenase [NAD(P)(+)] (EC 1.1.1.94); glycerol-3-phosphate dehydrogenase (NAD(+)) (EC 1.1.1.8). Genes: gpsA (AT03_01320, A0A097QXF6)
  sn-glycerol 3-phosphate + NAD(+) = dihydroxyacetone phosphate + NADH + H(+) [RHEA:11092]
  sn-glycerol 3-phosphate + NADP(+) = dihydroxyacetone phosphate + NADPH + H(+) [RHEA:11096]
